# Vesicle trafficking > endocytic trafficking > Retromer-mediated protein recycling > Retromer complex > component VPS35

Organism: Brassica napus
Source: MapMan bin assignment (PLAZA 5.0)

Genes assigned to this bin (9):
- A01p26950
- A02p20300
- A07p03160
- A07p41420
- A09p44360
- C02p33600
- C06p49820
- C07p05380
- C08p26590

Identifier: 22.4.2.1.1
Parent bin: Vesicle trafficking > endocytic trafficking > Retromer-mediated protein recycling > Retromer complex
